Phospholipid metabolism in Aromatoleum tolulyticum

Class: Lipid metabolism. Proteins placed by automatic annotation (unreviewed entries).

Member: acyl phosphate:glycerol-3-phosphate acyltransferase (EC 2.3.1.275). Genes: plsY (SAMN05421829_108210, A0A1N6X693)
  an acyl phosphate + sn-glycerol 3-phosphate = a 1-acyl-sn-glycero-3-phosphate + phosphate [RHEA:34075]
Member: phosphate acyltransferase (EC 2.3.1.274). Genes: plsX (SAMN05421829_1189, A0A1N7BIG2)
  a fatty acyl-[ACP] + phosphate = an acyl phosphate + holo-[ACP] [RHEA:42292]
